N-acetylneuraminate degradation in Cryobacterium lactosi

Class: Amino-sugar metabolism. Proteins placed by automatic annotation (unreviewed entries).

Sub-pathway: D-fructose 6-phosphate from N-acetylneuraminate
Step 3 of 5: N-acylglucosamine-6-phosphate 2-epimerase (EC 5.1.3.9). Genes: nanE (E3T61_14650, A0A4R9BMC5), nanE (E3T61_04930, A0A4R9BX68)
  an N-acyl-D-glucosamine 6-phosphate = an N-acyl-D-mannosamine 6-phosphate [RHEA:23932]
Step 5 of 5: glucosamine-6-phosphate deaminase (EC 3.5.99.6). Genes: nagB (E3T61_01325, A0A4R9C1D6)
  alpha-D-glucosamine 6-phosphate + H2O = beta-D-fructose 6-phosphate + NH4(+) [RHEA:12172]
